EMBL GEMs Asaia bogorensis NBRC 16594: Galactose metabolism
Organism: Asaia bogorensis NBRC 16594
3 reactions.
The model file names no subsystems; reactions are grouped by the subsystem or pathway that their identifiers have in BiGG, VMH, KEGG or MetaCyc, so a group may be only a fragment of its pathway.

1. Galactose 1 phosphate uridylyltransferase (GALT), EC 2.7.7.64
   Alpha-D-Galactose 1-phosphate + H+ + UTP ⇌ Diphosphate + UDPgalactose  (cytosol)

2. Beta-glucuronidase (tryptophanyl) (GLCAASE3)
   H2O + Tryptophanyl-beta-D-glucuronide → D-Glucuronate + H+ + L-Tryptophan  (cytosol)

3. Glucuronosyltransferase (tryptophanyl) (GLCURT)
   L-Tryptophan + UDP-D-glucuronate ⇌ UDP + Tryptophanyl-beta-D-glucuronide  (cytosol)